Organism: Sinomonas atrocyanea. Proteins placed by automatic annotation (unreviewed entries).

Member: molybdopterin molybdotransferase (EC 2.10.1.1). Genes: SA2016_1093 (A0A126ZZE1), SA2016_1670 (A0A126ZZP6)
  adenylyl-molybdopterin + molybdate = Mo-molybdopterin + AMP + H(+) [RHEA:35047]
Member: GTP 3',8-cyclase (EC 4.1.99.22). Genes: moaA (SA2016_1668, A0A127A0L0)
  GTP + AH2 + S-adenosyl-L-methionine = (8S)-3',8-cyclo-7,8-dihydroguanosine 5'-triphosphate + 5'-deoxyadenosine + L-methionine + A + H(+) [RHEA:49576]
Member: cyclic pyranopterin monophosphate synthase (EC 4.6.1.17). Genes: moaC (SA2016_1671, A0A126ZZI0)
  (8S)-3',8-cyclo-7,8-dihydroguanosine 5'-triphosphate = cyclic pyranopterin phosphate + diphosphate [RHEA:49580]

Pathway: molybdopterin biosynthesis (cofactor biosynthesis) in Sinomonas atrocyanea.
